Pyridoxal 5'-phosphate salvage in Parasteatoda tepidariorum

Class: Cofactor metabolism. Proteins placed by automatic annotation (unreviewed entries).

Sub-pathway: pyridoxal 5'-phosphate from pyridoxal
Step 1 of 1: pyridoxal kinase (EC 2.7.1.35). Genes: A0A2L2YYB8
  pyridoxal + ATP = pyridoxal 5'-phosphate + ADP + H(+) [RHEA:10224]
  pyridoxamine + ATP = pyridoxamine 5'-phosphate + ADP + H(+) [RHEA:25104]
  pyridoxine + ATP = pyridoxine 5'-phosphate + ADP + H(+) [RHEA:25108]

Not placed at a step:
Other members. Genes: A0A2L2Y624, A0A2L2Y661, A0A2L2Y8F4
